# Cobalamin transport and metabolism - Candidatus Cloacimonas acidaminovorans
KEGG pathway caci04980
Organism: Candidatus Cloacimonas acidaminovorans (Prokaryotes > Bacteria > Cloacimonadota > Cloacimonas)
Projected from a reference pathway through KEGG orthologs, so not all of it need apply to this organism.
Class: Organismal Systems > Digestive system

[Interactions and regulation (reference wiring, genes placed by orthology)]
* Key: -> activation, -| inhibition, => induced expression, =| repressed expression, --- binding, -+- dissociation, ..> indirect effect, -/- lost interaction, ... state change.
* Cobamide coenzyme -> mutA/mutB
* Cobamide coenzyme --- argK
* argK --- mutA/mutB

[Genes]
* argK (CLOAM0805): ATPase/kinase associated with arginine transport [K07588; EC 3.6.5.-]
* mutA (CLOAM0803): Methylmalonyl-CoA mutase small subunit (MCM-beta) [K01847; EC 5.4.99.2]
* mutB (CLOAM0804): Methylmalonyl-CoA mutase large subunit (MCM-alpha) [K01847; EC 5.4.99.2]
